Nitrogen metabolism in Perlucidibaca aquatica BK296
Subsystem of EMBL GEMs Perlucidibaca aquatica BK296, a genome-scale metabolic model of Perlucidibaca aquatica BK296. It holds 3 reactions and 2 genes.
The model file names no subsystems; reactions are grouped by the subsystem or pathway that their identifiers have in BiGG, VMH, KEGG or MetaCyc, so a group may be only a fragment of its pathway.

1. GLYCL 2, EC 2.1.2.10
   CO2 + 5,10-Methylenetetrahydrofolate + NADH + Ammonium → Glycine + NAD+ + 5,6,7,8-Tetrahydrofolate  (cytosol)
   Genes: WP_068858113.1

2. Ferredoxin-nitrate reductase, EC 1.7.7.2
   2 H+ + Nitrate + 2 Reduced ferredoxin → H2O + Nitrite + 2 Oxidized ferredoxin  (cytosol)
   Genes: WP_082968814.1

3. Nitrite Reductase (Menaquinole-8, periplasm)
   3 Menaquinol 8 [cytosol] + 2 H+ [periplasm] + Nitrite [periplasm] → 3 Menaquinone 8 [cytosol] + 2 H2O [periplasm] + Ammonium [periplasm]